Cysteine biosynthesis in Nisaea acidiphila MEBiC11861

Genome GCF_024662015.1 (Alphaproteobacteria); 7 of 8 orthologous groups present.

- CysN, Sulfate adenylyltransferase large subunit (COG2895; EC 2.7.7.4): NUH88_RS20530 (WP_257768617.1, 628 aa)
  sulfate + ATP + H(+) = adenosine 5'-phosphosulfate + diphosphate
- CysC, Adenylylsulfate kinase (COG0529; EC 2.7.1.25): NUH88_RS20530 (WP_257768617.1, 628 aa)
  adenosine 5'-phosphosulfate + ATP = 3'-phosphoadenylyl sulfate + ADP + H(+)
- CysH, Phosphoadenylyl sulfate (PAPS) reductase (COG0175; EC 1.8.4.8): NUH88_RS04785 (WP_257770279.1, 264 aa), NUH88_RS20535 (WP_257768619.1, 264 aa)
  [thioredoxin]-disulfide + sulfite + adenosine 3',5'-bisphosphate + 2 H(+) = [thioredoxin]-dithiol + 3'-phosphoadenylyl sulfate
- CysJ, Sulfite reductase alpha subunit (flavoprotein) (COG0369; EC 1.8.1.2): NUH88_RS06795 (WP_257770854.1, 154 aa)
  hydrogen sulfide + 3 NADP(+) + 3 H2O = sulfite + 3 NADPH + 4 H(+)
- CysI, Sulfite reductase beta subunit (hemoprotein) (COG0155; EC 1.8.1.2): NUH88_RS21280 (WP_257768814.1, 551 aa)
  hydrogen sulfide + 3 NADP(+) + 3 H2O = sulfite + 3 NADPH + 4 H(+)
- CysE, Serine acetyltransferase (COG1045; EC 2.3.1.30): NUH88_RS03730 (WP_257770054.1, 272 aa)
  L-serine + acetyl-CoA = O-acetyl-L-serine + CoA
- CysK, Cysteine synthase (COG0031; EC 2.5.1.47): NUH88_RS10440 (WP_257771972.1, 319 aa), NUH88_RS13870 (WP_257767002.1, 315 aa), NUH88_RS22080 (WP_257769051.1, 333 aa)
  O-acetyl-L-serine + hydrogen sulfide = L-cysteine + acetate
Not found in this genome: MET3 (COG2046)
